A KEGG organism pathway
Organism: Candidatus Rickettsia kotlanii (Prokaryotes > Bacteria > Alphaproteobacteria > Rickettsia)
The steps and any description are KEGG's general ones. This genome's genes are matched to them by orthology.
Only part of this genome's gene assignments is listed here.

[Reactions]
- L-Aspartate => 4-Phospho-L-aspartate. ATP + L-Aspartate <=> ADP + 4-Phospho-L-aspartate (R00480, EC 2.7.2.4). Catalysed by aspartate kinase: lysC (FLA4_02160).
- 4-Phospho-L-aspartate => L-Aspartate 4-semialdehyde. L-Aspartate 4-semialdehyde + Orthophosphate + NADP+ <=> 4-Phospho-L-aspartate + NADPH + H+ (R02291, EC 1.2.1.11). Catalysed by aspartate-semialdehyde dehydrogenase: asd (FLA4_08230).
- Glycine <=> L-Serine. 5,10-Methylenetetrahydrofolate + Glycine + H2O <=> Tetrahydrofolate + L-Serine (R00945, EC 2.1.2.1). Catalysed by glycine hydroxymethyltransferase: glyA (FLA4_02020).
- Dihydrolipoylprotein => Lipoylprotein. Dihydrolipoylprotein + NAD+ <=> Lipoylprotein + NADH + H+ (R03815, EC 1.8.1.4). Catalysed by dihydrolipoyl dehydrogenase: FLA4_11060.
- Glycine => 5-Aminolevulinate. Succinyl-CoA + Glycine <=> 5-Aminolevulinate + CoA + CO2 (R00830, EC 2.3.1.37). Catalysed by 5-aminolevulinate synthase: hemA (FLA4_03430).

This pathway is Glycine, serine and threonine metabolism - Candidatus Rickettsia kotlanii.
KEGG pathway rkt00260
Class: Metabolism > Amino acid metabolism
